2804917.10 (emmamglass/ProbioticsAndWomensHealth): Glycerophospholipid metabolism
Organism: Corynebacterium pseudokroppenstedtii
15 reactions and 18 genes.
The model file names no subsystems; reactions are grouped by the subsystem or pathway that their identifiers have in BiGG, VMH, KEGG or MetaCyc, so a group may be only a fragment of its pathway.
Gene identifiers with a prefix, such as tpr:Tpau_2452, appear to be sequence matches in KEGG and can belong to other species.

reaction | equation | compartment | EC | gene rule | PMID
rxn06079_c: Phosphatidylglycerol cholinephosphohydrolase | Phosphatidylglycerol + H2O <=> Glycerol-3-phosphate + H+ + 1,2-Diacyl-sn-glycerol | cytosol | 3.1.4.3 | tpr:Tpau_2452 | -
rxn06045_c: CDPdiacylglycerol:sn-glycerol-3-phosphate 3-phosphatidyltransferase | CDP-diacylglycerol + Glycerol-3-phosphate <=> Phosphatidylglycerophosphate + CMP + H+ | cytosol | 2.7.8.5 | ckp:ckrop_1120 or ckp:ckrop_1038 | -
rxn28327_c: RXN-6841 | FAD + Glycerol-3-phosphate <=> Glycerone-phosphate + FADH2 | cytosol | 1.1.5.3, 1.1.99.5 | ckp:ckrop_0218 | -
rxn37873_c: 1.1.1.8-RXN | NAD + Glycerol-3-phosphate <=> NADH + H+ + Glycerone-phosphate | cytosol | 1.1.1.8, 1.1.1.94 | ckp:ckrop_1209 | -
rxn31786_c: Glycerol-3-Phosphate Dehydrogenase (Nad(P)+)-(Nadp) | NADP + Glycerol-3-phosphate <=> NADPH + H+ + Glycerone-phosphate | cytosol | 1.1.1.94 | ckp:ckrop_1209 | -
rxn06087_c: Phosphatidylethanolamine Ethanolaminephosphohydrolase | Phosphatidylethanolamine + H2O <=> H+ + Phosphoethanolamine + 1,2-Diacyl-sn-glycerol | cytosol | 3.1.4.3 | tpr:Tpau_2452 | -
rxn07267_c: cardiolipin synthase | 2 Phosphatidylglycerol <=> Glycerol + Cardiolipin | cytosol | 2.7.8.- | xph:XppCFBP6546_13635 | -
rxn06081_c: Cdp-Diacylglycerol:Phosphatidylglycerol 3-Phosphatidyltransferase | CDP-diacylglycerol + Phosphatidylglycerol <=> Cardiolipin + CMP + H+ | cytosol | 2.7.8.- | ckp:ckrop_0868 | -
rxn06090_c: Phsophatidyl-L-serine carboxy-lyase | ps_BS + H+ <=> CO2 + Phosphatidylethanolamine | cytosol | 4.1.1.65 | lbj:LBJ_1632 or lbl:LBL_1850 or tpar:AV541_04870 | -
rxn06086_c: Phosphatidylethanolamine phosphatidohydrolase | H2O + Phosphatidylethanolamine <=> H+ + Aminoethanol + 1,2-diacyl-sn-glycerol 3-phosphate | cytosol | 3.1.4.4 | jaj:EKL02_12380 | -
rxn00539_c: Ethanolamine Ammonia-Lyase (Acetaldehyde-Forming) | Aminoethanol => NH3 + Acetaldehyde | cytosol | 4.3.1.7 | ckp:ckrop_0134 or ckp:ckrop_0135 | -
rxn06043_c: CTP:phosphatidate cytidyltransferase | CTP + 1,2-diacyl-sn-glycerol 3-phosphate <=> PPi + CDP-diacylglycerol | cytosol | 2.7.7.41 | ckp:ckrop_1165 | -
rxn05963_c: Phosphatidylcholine phosphatidohydrolase | Lecithin + H2O <=> H+ + Choline + 1,2-diacyl-sn-glycerol 3-phosphate | cytosol | 3.1.4.4 | jaj:EKL02_12380 | -
rxn29959_c: Glycerophosphodiester phosphodiesterase (Glycerophosphoethanolamine) | Glycerophosphoethanolamine + H2O => H+ + Glycerol-3-phosphate + Aminoethanol | cytosol | 3.1.4.2, 3.1.4.46 | rup:DTQ70_21015 or afs:AFR_16165 or ckp:ckrop_0412 or ckp:ckrop_0113 | -
rxn33398_c: Sn-Glycero-3-Phosphocholine Glycerophosphohydrolase | Glycerophosphocholine + H2O => Choline + H+ + Glycerol-3-phosphate | cytosol | 3.1.4.2, 3.1.4.46 | rup:DTQ70_21015 or afs:AFR_16165 or ckp:ckrop_0412 or ckp:ckrop_0113 | -

Genes: tpr:Tpau_2452, xph:XppCFBP6546_13635, lbj:LBJ_1632, lbl:LBL_1850, tpar:AV541_04870, ckp:ckrop_0134, ckp:ckrop_0135, rup:DTQ70_21015, afs:AFR_16165, ckp:ckrop_0412, ckp:ckrop_0113, ckp:ckrop_1120, ckp:ckrop_1038, ckp:ckrop_1165, jaj:EKL02_12380, ckp:ckrop_0218, ckp:ckrop_0868, ckp:ckrop_1209